LPS core biosynthesis in Tepidimonas taiwanensis

Class: Bacterial outer membrane biogenesis. Proteins placed by automatic annotation (unreviewed entries).

Member: lipid IVA 3-deoxy-D-manno-octulosonic acid transferase (EC 2.4.99.12). Genes: waaA (Ttaiw_00551, A0A554XBW4)
  lipid IVA (E. coli) + CMP-3-deoxy-beta-D-manno-octulosonate = alpha-Kdo-(2->6)-lipid IVA (E. coli) + CMP + H(+) [RHEA:28066]
